Organism: Clostridium sartagoforme. Proteins placed by automatic annotation (unreviewed entries).

Member: N-acetylglucosaminyldiphosphoundecaprenol N-acetyl-beta-D-mannosaminyltransferase (EC 2.4.1.187). Genes: E5347_06130 (A0A4S2DPN7)
  UDP-N-acetyl-alpha-D-mannosamine + N-acetyl-alpha-D-glucosaminyl-di-trans,octa-cis-undecaprenyl diphosphate = N-acetyl-beta-D-mannosaminyl-(1->4)-N-acetyl-alpha-D-glucosaminyl di-trans,octa-cis-undecaprenyl diphosphate + UDP + H(+) [RHEA:16053]

Pathway: teichoic acid biosynthesis (cell wall biogenesis) in Clostridium sartagoforme.
